Vesicle trafficking > post-Golgi trafficking > vesicle tethering > RAB-GTPase activities > G-class RAB GTPase
Secale cereale, MapMan bin assignment (PLAZA 5.0)

Identifier: 22.3.4.1.7
Parent bin: Vesicle trafficking > post-Golgi trafficking > vesicle tethering > RAB-GTPase activities

Genes assigned to this bin (6):
- GWHGASIY004372
- GWHGASIY004563
- GWHGASIY014455
- GWHGASIY015541
- GWHGASIY016491
- GWHGASIY017821
